Pathway: Porphyrin metabolism - Chitinophaga horti
KEGG pathway chor00860
Organism: Chitinophaga horti (Prokaryotes > Bacteria > Bacteroidota > Chitinophaga)
Genes are placed on KEGG's reference pathway by orthology. The organism may not use every step.
Only part of this genome's gene assignments is listed here.
Class: Metabolism > Metabolism of cofactors and vitamins

## Heme biosynthesis, plants and bacteria, glutamate => heme (module M00121, complete in this genome)
Step 1: L-Glutamate => L-Glutamyl-tRNA(Glu). tRNA(Glu) + L-Glutamate + ATP <=> L-Glutamyl-tRNA(Glu) + Diphosphate + AMP (R05578, EC 6.1.1.17). Catalysed by glutamyl-tRNA synthetase: gltX (MKQ68_24235).
Step 2: L-Glutamyl-tRNA(Glu) => (S)-4-Amino-5-oxopentanoate. L-Glutamyl-tRNA(Glu) + NADPH + H+ <=> (S)-4-Amino-5-oxopentanoate + tRNA(Glu) + NADP+ (R04109, EC 1.2.1.70). Catalysed by glutamyl-tRNA reductase: hemA (MKQ68_02565).
Step 3: (S)-4-Amino-5-oxopentanoate => 5-Aminolevulinate. 5-Aminolevulinate <=> (S)-4-Amino-5-oxopentanoate (R02272, EC 5.4.3.8). Catalysed by glutamate-1-semialdehyde 2,1-aminomutase: hemL (MKQ68_02530).
Step 4: 5-Aminolevulinate => Porphobilinogen. 2 5-Aminolevulinate <=> Porphobilinogen + 2 H2O (R00036, EC 4.2.1.24). Catalysed by porphobilinogen synthase: hemB (MKQ68_02535).
Step 5: Porphobilinogen => Hydroxymethylbilane. 4 Porphobilinogen + H2O <=> Hydroxymethylbilane + 4 Ammonia (R00084, EC 2.5.1.61). Catalysed by hydroxymethylbilane synthase: hemC (MKQ68_02560).
Step 6: Hydroxymethylbilane => Uroporphyrinogen III. Hydroxymethylbilane <=> Uroporphyrinogen III + H2O (R03165, EC 4.2.1.75). Catalysed by uroporphyrinogen-III synthase: MKQ68_02555, MKQ68_23455.
Step 7: Uroporphyrinogen III => Coproporphyrinogen III. Uroporphyrinogen III <=> Coproporphyrinogen III + 4 CO2 (R03197, EC 4.1.1.37). Catalysed by uroporphyrinogen decarboxylase: hemE (MKQ68_02545).
Step 8: Coproporphyrinogen III => Protoporphyrinogen IX. Coproporphyrinogen III + Oxygen <=> Protoporphyrinogen IX + 2 CO2 + 2 H2O (R03220, EC 1.3.3.3). Catalysed by coproporphyrinogen III oxidase: hemF (MKQ68_02540). Alternatively: Coproporphyrinogen III + 2 S-Adenosyl-L-methionine <=> Protoporphyrinogen IX + 2 CO2 + 2 L-Methionine + 2 5'-Deoxyadenosine (R06895, EC 1.3.98.3). Catalysed by oxygen-independent coproporphyrinogen III oxidase: hemN (MKQ68_22500).
Step 9: Protoporphyrinogen IX => Protoporphyrin. Reaction R03222 or R09489 or R12605.
Step 10: Protoporphyrin => Heme. Protoporphyrin + Fe2+ <=> Heme + 2 H+ (R00310, EC 4.98.1.1). Catalysed by protoporphyrin/coproporphyrin ferrochelatase: hemH (MKQ68_02570).

## Siroheme biosynthesis, glutamyl-tRNA => siroheme (module M00846, partly present)
Step 1: L-Glutamyl-tRNA(Glu) => (S)-4-Amino-5-oxopentanoate. Reaction R04109 (hemA), as in step 2 of module M00121.
Step 2: (S)-4-Amino-5-oxopentanoate => 5-Aminolevulinate. Reaction R02272 (hemL), as in step 3 of module M00121.
Step 3: 5-Aminolevulinate => Porphobilinogen. Reaction R00036 (hemB), as in step 4 of module M00121.
Step 4: Porphobilinogen => Hydroxymethylbilane. Reaction R00084 (hemC), as in step 5 of module M00121.
Step 5: Hydroxymethylbilane => Uroporphyrinogen III. Reaction R03165 (MKQ68_02555, MKQ68_23455), as in step 6 of module M00121.
Step 6: Uroporphyrinogen III => Precorrin 2. 2 S-Adenosyl-L-methionine + Uroporphyrinogen III <=> 2 S-Adenosyl-L-homocysteine + Precorrin 2 (R03194, EC 2.1.1.107). Catalysed by uroporphyrin-III C-methyltransferase: cobA (MKQ68_16360), cobA (MKQ68_25165).
Step 7: Precorrin 2 => Sirohydrochlorin. Precorrin 2 + NAD+ <=> Sirohydrochlorin + NADH + H+ (R03947, EC 1.3.1.76). Catalysed by precorrin-2 dehydrogenase: MKQ68_16355.
Step 8: Sirohydrochlorin => Siroheme. Reaction R02864.

## Further reactions
* Cob(II)yrinate a,c diamide => Adenosyl cobyrinate a,c diamide. 2 ATP + 2 Cob(II)yrinate a,c diamide + [Reduced NADPH---hemoprotein reductase] <=> 2 Triphosphate + 2 Adenosyl cobyrinate a,c diamide + [Oxidized NADPH---hemoprotein reductase] (R12184, EC 2.5.1.17). Catalysed by cob(I)alamin adenosyltransferase: MKQ68_17385.
* Coproporphyrin III => Fe-coproporphyrin III. Fe-coproporphyrin III + 2 H+ <=> Coproporphyrin III + Fe2+ (R11329, EC 4.99.1.9). Catalysed by protoporphyrin/coproporphyrin ferrochelatase: hemH.
* Cob(I)yrinate a,c diamide => Adenosyl cobyrinate a,c diamide. Cob(I)yrinate a,c diamide + ATP <=> Adenosyl cobyrinate a,c diamide + Triphosphate (R05220, EC 2.5.1.17). Catalysed by cob(I)alamin adenosyltransferase: MKQ68_17385.
* Uroporphyrinogen I => Coproporphyrinogen I. Uroporphyrinogen I <=> Coproporphyrinogen I + 4 CO2 (R04972, EC 4.1.1.37). Catalysed by uroporphyrinogen decarboxylase: hemE.
* Protoporphyrin => Magnesium protoporphyrin. ATP + Protoporphyrin + Magnesium cation + H2O <=> ADP + Orthophosphate + Magnesium protoporphyrin + 2 H+ (R03877, EC 6.6.1.1). Catalysed by magnesium chelatase subunit I: MKQ68_11945.
* Heme => Heme O. Heme + H2O + trans,trans-Farnesyl diphosphate <=> Heme O + Diphosphate (R07411, EC 2.5.1.141). Catalysed by heme o synthase: cyoE (MKQ68_21035).
* Heme O => Heme A. Heme O + H2O + 2 Acceptor <=> Heme A + 2 Reduced acceptor (R07412, EC 1.17.99.9). Catalysed by heme a synthase: MKQ68_22790.
* Cob(I)alamin => Cobamide coenzyme. ATP + Cob(I)alamin <=> Triphosphate + Cobamide coenzyme (R01492, EC 2.5.1.17). Catalysed by cob(I)alamin adenosyltransferase: MKQ68_17385.
* Cobinamide => Adenosyl cobinamide. ATP + Cobinamide <=> Triphosphate + Adenosyl cobinamide (R07268, EC 2.5.1.17). Catalysed by cob(I)alamin adenosyltransferase: MKQ68_17385.

## Modules complete in this genome
* Heme biosynthesis, plants and bacteria, glutamate => heme (M00121)
